Organism: Malus domestica
Source: MapMan bin assignment (PLAZA 5.0)

Genes assigned to this bin (2):
- MD06G1211200
- MD14G1221900

MapMan bin: DNA damage response > mismatch repair (MMR) > MSH2-x mismatch repair heterodimer components > component MSH2
Identifier: 14.7.1.1
Parent bin: DNA damage response > mismatch repair (MMR) > MSH2-x mismatch repair heterodimer components
